Polyamine metabolism > putrescine biosynthesis > cytosolic pathway
Manihot esculenta, MapMan bin assignment (MapMan store resource 540)

Identifier: 8.1.2
Parent bin: Polyamine metabolism > putrescine biosynthesis
Child terms with annotated genes: Polyamine metabolism > putrescine biosynthesis > cytosolic pathway > ornithine decarboxylase (2)

Polyamine metabolism > putrescine biosynthesis > cytosolic pathway > ornithine decarboxylase (2):
LOC110628974, LOC110606464
